Glyoxylate Metabolism in Sphingomonas hengshuiensis WHSC 8
Subsystem of EMBL GEMs Sphingomonas hengshuiensis WHSC 8, a genome-scale metabolic model of Sphingomonas hengshuiensis WHSC 8. It holds 3 reactions and 2 genes.
The model file names no subsystems; reactions are grouped by the subsystem or pathway that their identifiers have in BiGG, VMH, KEGG or MetaCyc, so a group may be only a fragment of its pathway.

- ATP + (R)-Glycerate -> 3-Phospho-D-glycerate + ADP + H+ in the cytosol. Glycerate kinase (EC 2.7.1.31), encoded by WP_077228625.1.
- Glyoxylate + H+ + NADH -> Glycolate + NAD+ in the cytosol. Glycolate dehydrogenase (NAD) (EC 1.1.1.79), encoded by WP_044333120.1.
- Glyoxylate + H+ + NADPH -> Glycolate + NADP+ in the cytosol. Glycolate dehydrogenase (NADP) (EC 1.1.1.79), encoded by WP_044333120.1.